Pathway: RNA polymerase - Pyrus communis (pear)
KEGG pathway pcox03020
Organism: Pyrus communis (pear) (Eukaryotes > Plants > Eudicots > Rose family)
The steps and any description are KEGG's general ones. This genome's genes are matched to them by orthology.
Only part of this genome's gene assignments is listed here.
Class: Genetic Information Processing > Transcription

Genes:
- 137744948: DNA-directed RNA polymerase I subunit RPA1 [K02999; EC 2.7.7.6]
- NRPA2 (137718199): DNA-directed RNA polymerase I subunit RPA2 [K03002; EC 2.7.7.6]
- 137726826: DNA-directed RNA polymerases II, IV and V subunit 11 [K03008]
- 137725255: DNA-directed RNA polymerase II subunit RPB2-like [K03010; EC 2.7.7.6]
- 137727876: DNA-directed RNA polymerase II subunit RPB2 [K03010; EC 2.7.7.6]
- NRPC1 (137716143): DNA-directed RNA polymerase III subunit RPC1 [K03018; EC 2.7.7.6]
- 137720359: DNA-directed RNA polymerase III subunit RPC11 [K03019]
- RPC14 (137729423): DNA-directed RNA polymerases I and III subunit RPAC2 [K03020]
- NRPC2 (137712775): DNA-directed RNA polymerase III subunit RPC2 [K03021; EC 2.7.7.6]
- 137718024: DNA-directed RNA polymerase III subunit RPC8 [K03022]
- 137713464: DNA-directed RNA polymerase III subunit RPC6 [K03025]
- 137748834: DNA-directed RNA polymerase III subunit RPC5 [K14721]
- NRPD1A (137722688): DNA-directed RNA polymerase IV subunit 1 [K16250; EC 2.7.7.6]
- 137737461: DNA-directed RNA polymerase III subunit RPC9 [K25304]
